A KEGG organism pathway
Organism: Chenopodium album (lamb's quarters)
The steps and any description are KEGG's general ones. This genome's genes are matched to them by orthology.
Only part of this genome's gene assignments is listed here.

[Reactions]
- Cadaverine => 5-Aminopentanal. Cadaverine + H2O + Oxygen <=> 5-Aminopentanal + Ammonia + Hydrogen peroxide (R06740, EC 1.4.3.21). Catalysed by primary-amine oxidase: LOC145558581 (145558581), LOC145567011 (145567011), LOC145567482 (145567482), LOC145567511 (145567511), LOC145569479 (145569479), LOC145582041 (145582041), LOC145582795 (145582795), LOC145594714 (145594714), LOC145596582 (145596582), LOC145599080 (145599080), LOC145601838 (145601838), LOC145609163 (145609163), LOC145620513 (145620513), LOC145630591 (145630591), LOC145641138 (145641138).
- L-Phenylalanine <=> Phenylpyruvate. L-Phenylalanine + 2-Oxoglutarate <=> Phenylpyruvate + L-Glutamate (R00694, EC 2.6.1.1, 2.6.1.9). Catalysed by histidinol-phosphate aminotransferase: LOC145585879 (145585879), LOC145614631 (145614631), LOC145638690 (145638690); aspartate aminotransferase, mitochondrial: LOC145559873 (145559873), LOC145587803 (145587803), LOC145620798 (145620798).
- N-Methylputrescine => 1-Methylpyrrolinium. N-Methylputrescine + Oxygen + H+ <=> 1-Methylpyrrolinium + Hydrogen peroxide + Ammonia (R04027, EC 1.4.3.21). Catalysed by primary-amine oxidase: LOC145558581, LOC145567011, LOC145567482, LOC145567511, LOC145569479, LOC145582041, LOC145582795, LOC145594714, LOC145596582, LOC145599080, LOC145601838, LOC145609163, LOC145620513, LOC145630591, LOC145641138.

The pathway described above: Tropane, piperidine and pyridine alkaloid biosynthesis - Chenopodium album (lamb's quarters)
KEGG pathway calb00960
Class: Metabolism > Biosynthesis of other secondary metabolites
